Biotin biosynthesis in Kytococcus aerolatus

Class: Cofactor biosynthesis. Proteins placed by automatic annotation (unreviewed entries).

Sub-pathway: biotin from 7,8-diaminononanoate
Step 2 of 2: biotin synthase (EC 2.8.1.6). Genes: bioB (SAMN05445756_1333, A0A212THC1)
  (4R,5S)-dethiobiotin + (sulfur carrier)-SH + 2 reduced [2Fe-2S]-[ferredoxin] + 2 S-adenosyl-L-methionine = (sulfur carrier)-H + biotin + 2 5'-deoxyadenosine + 2 L-methionine + 2 oxidized [2Fe-2S]-[ferredoxin] [RHEA:22060]
